Protein biosynthesis > ribosome biogenesis > large ribosomal subunit (LSU) > LSU proteome > component RPL27a
Dioscorea dumetorum, MapMan bin assignment (PLAZA 5.0)

Identifier: 17.1.2.1.28
Parent bin: Protein biosynthesis > ribosome biogenesis > large ribosomal subunit (LSU) > LSU proteome

Genes assigned to this bin (3):
- DDU440G0238
- DDU539G0020
- DDU835G0015
